Organism: Caldilinea aerophila DSM 14535 = NBRC 104270. Proteins placed by automatic annotation (unreviewed entries).

Sub-pathway: D-glyceraldehyde 3-phosphate and glycerone phosphate from D-tagatose 6-phosphate
Step 2 of 2: tagatose-bisphosphate aldolase (EC 4.1.2.40). Genes: lacD (CLDAP_40540, I0IA06)
  D-tagatofuranose 1,6-bisphosphate = D-glyceraldehyde 3-phosphate + dihydroxyacetone phosphate [RHEA:22948]

Pathway: D-tagatose 6-phosphate degradation (carbohydrate metabolism) in Caldilinea aerophila DSM 14535 = NBRC 104270.
